Photosynthesis > photophosphorylation > photosystem II > assembly and maintenance > HCF173 protein
Ostreococcus lucimarinus, MapMan bin assignment (Mercator4 X4, Ensembl Plants 39)

Identifier: 1.1.1.3.8
Parent bin: Photosynthesis > photophosphorylation > photosystem II > assembly and maintenance

Genes assigned to this bin (1):
- OSTLU_1559 (hypothetical protein)
